# Atrazine degradation - Burkholderia cenocepacia H111
KEGG pathway bceo00791
Organism: Burkholderia cenocepacia H111 (Prokaryotes > Bacteria > Betaproteobacteria > Burkholderia)
The steps and any description are KEGG's general ones. This genome's genes are matched to them by orthology.
Class: Metabolism > Xenobiotics biodegradation and metabolism

## Reactions
* Urea => CO2. Urea + H2O <=> CO2 + 2 Ammonia (R00131, EC 3.5.1.5). Catalysed by urease subunit alpha: ureC (I35_0767); urease subunit beta: ureB (I35_0768); urease subunit gamma: ureA (I35_0769).
* Urea => Urea-1-carboxylate. ATP + Urea + HCO3- <=> ADP + Orthophosphate + Urea-1-carboxylate (R00774, EC 6.3.4.6). Catalysed by urea/guanidine carboxylase: I35_7286, I35_3006.
* Urea-1-carboxylate => CO2. Urea-1-carboxylate + H2O <=> 2 CO2 + 2 Ammonia (R00005, EC 3.5.1.54). Catalysed by allophanate hydrolase: I35_7287.
* Urea => HCO3-. Urea + 2 H2O <=> HCO3- + 2 Ammonia (R13420, EC 3.5.1.5). Catalysed by urease subunit alpha: ureC; urease subunit beta: ureB; urease subunit gamma: ureA.
* Biuret => Urea-1-carboxylate. Biuret + H2O <=> Urea-1-carboxylate + Ammonia (R05563, EC 3.5.1.84). Catalysed by biuret amidohydrolase: I35_1686.
* ATP + Guanidine + HCO3- <=> ADP + Orthophosphate + Carboxyguanidine (R13626, EC 6.3.4.26). Catalysed by urea/guanidine carboxylase: I35_7286, I35_3006.
